Pathway: Ubiquinone and other terpenoid-quinone biosynthesis - Erwinia tracheiphila
KEGG pathway etp00130
Organism: Erwinia tracheiphila (Prokaryotes > Bacteria > Enterobacteria > Erwinia)
Projected from a reference pathway through KEGG orthologs, so not all of it need apply to this organism.
Only part of this genome's gene assignments is listed here.
Class: Metabolism > Metabolism of cofactors and vitamins

[Ubiquinone biosynthesis, prokaryotes, chorismate (+ polyprenyl-PP) => ubiquinol (module M00117, complete in this genome)]
Step 1: Chorismate <=> 4-Hydroxybenzoate. 4-Hydroxybenzoate + Pyruvate <=> Chorismate (R01302, EC 4.1.3.40). Catalysed by chorismate lyase: ubiC (LU633_24565).
Step 2: 4-Hydroxybenzoate + all-trans-Polyprenyl diphosphate => 4-Hydroxy-3-polyprenylbenzoate. all-trans-Polyprenyl diphosphate + 4-Hydroxybenzoate <=> 4-Hydroxy-3-polyprenylbenzoate + Diphosphate (R05000, EC 2.5.1.39). Catalysed by 4-hydroxybenzoate polyprenyltransferase: ubiA (LU633_24560).
Step 3: 4-Hydroxy-3-polyprenylbenzoate => 2-Polyprenylphenol. 2-Polyprenylphenol + CO2 <=> 4-Hydroxy-3-polyprenylbenzoate (R04985, EC 4.1.1.98). Catalysed by 4-hydroxy-3-polyprenylbenzoate decarboxylase: ubiD (LU633_24700); flavin prenyltransferase: LU633_17505.
Step 4: 2-Polyprenylphenol => 2-Polyprenyl-6-hydroxyphenol. 2-Polyprenylphenol + NADPH + H+ + Oxygen <=> 2-Polyprenyl-6-hydroxyphenol + NADP+ + H2O (R08768, EC 1.14.13.240). Catalysed by 2-polyprenylphenol 6-hydroxylase: ubiI (LU633_18860).
Step 5: 2-Polyprenyl-6-hydroxyphenol => 2-Polyprenyl-6-methoxyphenol. 2-Polyprenyl-6-hydroxyphenol + S-Adenosyl-L-methionine <=> 2-Polyprenyl-6-methoxyphenol + S-Adenosyl-L-homocysteine (R08769, EC 2.1.1.222). Catalysed by 2-polyprenyl-6-hydroxyphenyl methylase / 3-demethylubiquinone-9 3-methyltransferase: ubiG (LU633_17185).
Step 6: 2-Polyprenyl-6-methoxyphenol => 2-Methoxy-6-all-trans-polyprenyl-1,4-benzoquinol. 2-Polyprenyl-6-methoxyphenol + Oxygen <=> 2-Methoxy-6-all-trans-polyprenyl-1,4-benzoquinol + H2O (R12658, EC 1.14.13.-). Catalysed by 2-octaprenyl-6-methoxyphenol hydroxylase: ubiH (LU633_18865).
Step 7: 2-Methoxy-6-all-trans-polyprenyl-1,4-benzoquinol => 5-Methoxy-2-methyl-3-(all-trans-polyprenyl)benzene-1,4-diol. S-Adenosyl-L-methionine + 2-Methoxy-6-all-trans-polyprenyl-1,4-benzoquinol <=> S-Adenosyl-L-homocysteine + 5-Methoxy-2-methyl-3-(all-trans-polyprenyl)benzene-1,4-diol (R09737, EC 2.1.1.201). Catalysed by demethylmenaquinone methyltransferase / 2-methoxy-6-polyprenyl-1,4-benzoquinol methylase: ubiE (LU633_24740).
Step 8: 5-Methoxy-2-methyl-3-(all-trans-polyprenyl)benzene-1,4-diol => 3-Demethylubiquinol. 5-Methoxy-2-methyl-3-(all-trans-polyprenyl)benzene-1,4-diol + Reduced acceptor + Oxygen <=> 3-Demethylubiquinol + Acceptor + H2O (R12067, EC 1.14.99.60). Catalysed by 3-demethoxyubiquinol 3-hydroxylase: ubiF (LU633_08775).
Step 9: 3-Demethylubiquinol => Ubiquinol. S-Adenosyl-L-methionine + 3-Demethylubiquinol <=> S-Adenosyl-L-homocysteine + Ubiquinol (R12657, EC 2.1.1.64). Catalysed by 2-polyprenyl-6-hydroxyphenyl methylase / 3-demethylubiquinone-9 3-methyltransferase: ubiG.

[Menaquinone biosynthesis, chorismate (+ polyprenyl-PP) => menaquinol (module M00116, partly present)]
Step 1: Chorismate <=> Isochorismate (R01717, EC 5.4.4.2). Catalysed by isochorismate synthase: LU633_16900.
Step 2: Isochorismate => 2-Succinyl-5-enolpyruvyl-6-hydroxy-3-cyclohexene-1-carboxylate. Isochorismate + 2-Oxoglutarate <=> 2-Succinyl-5-enolpyruvyl-6-hydroxy-3-cyclohexene-1-carboxylate + CO2 (R08165, EC 2.2.1.9). Catalysed by 2-succinyl-5-enolpyruvyl-6-hydroxy-3-cyclohexene-1-carboxylate synthase: menD (LU633_17245).
Step 3: 2-Succinyl-5-enolpyruvyl-6-hydroxy-3-cyclohexene-1-carboxylate => (1R,6R)-6-Hydroxy-2-succinylcyclohexa-2,4-diene-1-carboxylate. 2-Succinyl-5-enolpyruvyl-6-hydroxy-3-cyclohexene-1-carboxylate <=> (1R,6R)-6-Hydroxy-2-succinylcyclohexa-2,4-diene-1-carboxylate + Pyruvate (R08166, EC 4.2.99.20). Catalysed by 2-succinyl-6-hydroxy-2,4-cyclohexadiene-1-carboxylate synthase: menH (LU633_17240).
Step 4: (1R,6R)-6-Hydroxy-2-succinylcyclohexa-2,4-diene-1-carboxylate => 2-Succinylbenzoate. 2-Succinylbenzoate + H2O <=> (1R,6R)-6-Hydroxy-2-succinylcyclohexa-2,4-diene-1-carboxylate (R04031, EC 4.2.1.113). Catalysed by o-succinylbenzoate synthase: menC (LU633_17230).
Step 5: 2-Succinylbenzoate => 2-Succinylbenzoyl-CoA. ATP + 2-Succinylbenzoate + CoA <=> AMP + Diphosphate + 2-Succinylbenzoyl-CoA (R04030, EC 6.2.1.26). Catalysed by o-succinylbenzoate---CoA ligase: menE (LU633_17225).
Step 6: 2-Succinylbenzoyl-CoA <=> 1,4-Dihydroxy-2-naphthoyl-CoA. 2-Succinylbenzoyl-CoA <=> 1,4-Dihydroxy-2-naphthoyl-CoA + H2O (R07263, EC 4.1.3.36). Catalysed by naphthoate synthase: menB (LU633_17235).
Step 7: 1,4-Dihydroxy-2-naphthoyl-CoA => 1,4-Dihydroxy-2-naphthoate. 1,4-Dihydroxy-2-naphthoyl-CoA + H2O <=> 1,4-Dihydroxy-2-naphthoate + CoA (R07262, EC 3.1.2.28). Catalysed by 1,4-dihydroxy-2-naphthoyl-CoA hydrolase: LU633_14215.
Step 8: 1,4-Dihydroxy-2-naphthoate + all-trans-Polyprenyl diphosphate => Demethylmenaquinol. all-trans-Polyprenyl diphosphate + 1,4-Dihydroxy-2-naphthoate <=> Demethylmenaquinol + Diphosphate + CO2 (R10757, EC 2.5.1.74). Catalysed by 1,4-dihydroxy-2-naphthoate polyprenyltransferase: LU633_23920.
Step 9: Demethylmenaquinol => Menaquinol. Demethylmenaquinol + S-Adenosyl-L-methionine <=> Menaquinol + S-Adenosyl-L-homocysteine (R09736, EC 2.1.1.163). Catalysed by demethylmenaquinone methyltransferase / 2-methoxy-6-polyprenyl-1,4-benzoquinol methylase: ubiE.

[Ubiquinone biosynthesis, O2-independent, prokaryotes, chorismate (+ polyprenyl-PP) => ubiquinol (module M00989, partly present)]
Step 1: Chorismate <=> 4-Hydroxybenzoate. Reaction R01302 (ubiC), as in step 1 of module M00117.
Step 2: 4-Hydroxybenzoate + all-trans-Polyprenyl diphosphate => 4-Hydroxy-3-polyprenylbenzoate. Reaction R05000 (ubiA), as in step 2 of module M00117.
Step 3: 4-Hydroxy-3-polyprenylbenzoate => 2-Polyprenylphenol. Reaction R04985 (ubiD, LU633_17505), as in step 3 of module M00117.
Step 4: 2-Polyprenylphenol => 2-Polyprenyl-6-hydroxyphenol. 2-Polyprenylphenol + Prephenate + Acceptor <=> 2-Polyprenyl-6-hydroxyphenol + Phenylpyruvate + CO2 + Reduced acceptor (R13439, EC 1.97.1.15). Catalysed by 2-(all-trans-polyprenyl)phenol 6-hydroxylase (prephenate) UbiU: LU633_03965; 2-(all-trans-polyprenyl)phenol 6-hydroxylase (prephenate) UbiV: LU633_03960.
Step 5: 2-Polyprenyl-6-hydroxyphenol => 2-Polyprenyl-6-methoxyphenol. Reaction R08769 (ubiG), as in step 5 of module M00117.
Step 6: 2-Polyprenyl-6-methoxyphenol => 2-Methoxy-6-all-trans-polyprenyl-1,4-benzoquinol. 2-Polyprenyl-6-methoxyphenol + Prephenate + Acceptor <=> 2-Methoxy-6-all-trans-polyprenyl-1,4-benzoquinol + Phenylpyruvate + CO2 + Reduced acceptor (R13440, EC 1.97.1.15). Catalysed by 2-(all-trans-polyprenyl)phenol 6-hydroxylase (prephenate) UbiU: LU633_03965; 2-(all-trans-polyprenyl)phenol 6-hydroxylase (prephenate) UbiV: LU633_03960.
Step 7: 2-Methoxy-6-all-trans-polyprenyl-1,4-benzoquinol => 5-Methoxy-2-methyl-3-(all-trans-polyprenyl)benzene-1,4-diol. Reaction R09737 (ubiE), as in step 7 of module M00117.
Step 8: 5-Methoxy-2-methyl-3-(all-trans-polyprenyl)benzene-1,4-diol => 3-Demethylubiquinol. 5-Methoxy-2-methyl-3-(all-trans-polyprenyl)benzene-1,4-diol + Prephenate + Acceptor <=> 3-Demethylubiquinol + Phenylpyruvate + CO2 + Reduced acceptor (R13441, EC 1.97.1.15). Catalysed by 2-(all-trans-polyprenyl)phenol 6-hydroxylase (prephenate) UbiU: LU633_03965; 2-(all-trans-polyprenyl)phenol 6-hydroxylase (prephenate) UbiV: LU633_03960.
Step 9: 3-Demethylubiquinol => Ubiquinol. Reaction R12657 (ubiG), as in step 9 of module M00117.

[Further reactions]
- Phylloquinone => Phylloquinol. Phylloquinone + NADH + H+ <=> Phylloquinol + NAD+ (R03816, EC 1.6.5.2). Catalysed by NAD(P)H dehydrogenase (quinone): wrbA (LU633_15220); NAD(P)H dehydrogenase (quinone): LU633_02365, LU633_05670.
- Links 2-Polyprenyl-3-methyl-6-methoxy-1,4-benzoquinone and 2-Polyprenyl-3-methyl-5-hydroxy-6-methoxy-1,4-benzoquinone. 2-Polyprenyl-3-methyl-6-methoxy-1,4-benzoquinone + Reduced acceptor + Oxygen <=> 2-Polyprenyl-3-methyl-5-hydroxy-6-methoxy-1,4-benzoquinone + Acceptor + H2O (R08775, EC 1.14.13.-). Catalysed by 3-demethoxyubiquinol 3-hydroxylase: ubiF.
- Menaquinone => Menaquinol. Menaquinone + H+ + NADH <=> Menaquinol + NAD+ (R02964, EC 1.6.5.2). Catalysed by NAD(P)H dehydrogenase (quinone): wrbA; NAD(P)H dehydrogenase (quinone): LU633_02365, LU633_05670.
- 2-Polyprenyl-6-methoxyphenol + Oxygen <=> 2-Polyprenyl-6-methoxy-1,4-benzoquinone + H2O (R08773, EC 1.14.13.-). Catalysed by 2-octaprenyl-6-methoxyphenol hydroxylase: ubiH.
- 2-Polyprenyl-6-methoxy-1,4-benzoquinone + S-Adenosyl-L-methionine <=> 2-Polyprenyl-3-methyl-6-methoxy-1,4-benzoquinone + S-Adenosyl-L-homocysteine (R08774). Catalysed by demethylmenaquinone methyltransferase / 2-methoxy-6-polyprenyl-1,4-benzoquinol methylase: ubiE.

[Modules complete in this genome]
- Ubiquinone biosynthesis, prokaryotes, chorismate (+ polyprenyl-PP) => ubiquinol (M00117)
